L-threonine biosynthesis in Sinomicrobium pectinilyticum

Class: Amino-acid biosynthesis. Proteins placed by automatic annotation (unreviewed entries).

Sub-pathway: L-threonine from L-aspartate
Step 1 of 5: aspartate kinase (EC 2.7.2.4). Genes: ED312_13305 (A0A3N0EAR6)
  L-aspartate + ATP = 4-phospho-L-aspartate + ADP [RHEA:23776]
Step 1 of 5: aspartate kinase (EC 2.7.2.4); homoserine dehydrogenase (EC 1.1.1.3). Genes: ED312_06140 (A0A3N0ES44), ED312_04360 (A0A3N0EU33)
  L-aspartate + ATP = 4-phospho-L-aspartate + ADP [RHEA:23776]
  L-homoserine + NAD(+) = L-aspartate 4-semialdehyde + NADH + H(+) [RHEA:15757]
  L-homoserine + NADP(+) = L-aspartate 4-semialdehyde + NADPH + H(+) [RHEA:15761]
Step 2 of 5: aspartate-semialdehyde dehydrogenase (EC 1.2.1.11). Genes: asd (ED312_02695, A0A3N0EZQ0)
  L-aspartate 4-semialdehyde + phosphate + NADP(+) = 4-phospho-L-aspartate + NADPH + H(+) [RHEA:24284]
Step 4 of 5: homoserine kinase (EC 2.7.1.39). Genes: thrB (ED312_04365, A0A3N0EUG5)
  L-homoserine + ATP = O-phospho-L-homoserine + ADP + H(+) [RHEA:13985]
Step 5 of 5: threonine synthase (EC 4.2.3.1). Genes: ED312_04375 (A0A3N0EU77)
  O-phospho-L-homoserine + H2O = L-threonine + phosphate [RHEA:10840]
